DTTP biosynthesis in Paenilisteria rocourtiae

Class: Pyrimidine metabolism. Proteins placed by automatic annotation (unreviewed entries).

Member: thymidylate synthase (EC 2.1.1.45). Genes: thyA (DFP96_101192, A0A4R6ZRG4)
  dUMP + (6R)-5,10-methylene-5,6,7,8-tetrahydrofolate = 7,8-dihydrofolate + dTMP [RHEA:12104]
